L-methionine biosynthesis via de novo pathway in Providencia heimbachae ATCC 35613

Class: Amino-acid biosynthesis. Proteins placed by automatic annotation (unreviewed entries).

Sub-pathway: L-homoserine from L-aspartate
Step 1 of 3: aspartate kinase (EC 2.7.2.4). Genes: M998_2541 (A0A1B7JR39)
  L-aspartate + ATP = 4-phospho-L-aspartate + ADP [RHEA:23776]
Step 1 of 3: aspartate kinase (EC 2.7.2.4); homoserine dehydrogenase (EC 1.1.1.3). Genes: M998_2762 (A0A1B7JQP3), M998_1998 (A0A1B7JUV6)
  L-aspartate + ATP = 4-phospho-L-aspartate + ADP [RHEA:23776]
  L-homoserine + NAD(+) = L-aspartate 4-semialdehyde + NADH + H(+) [RHEA:15757]
  L-homoserine + NADP(+) = L-aspartate 4-semialdehyde + NADPH + H(+) [RHEA:15761]
Step 2 of 3: aspartate-semialdehyde dehydrogenase (EC 1.2.1.11). Genes: asd (M998_2126, A0A1B7JUE3)
  L-aspartate 4-semialdehyde + phosphate + NADP(+) = 4-phospho-L-aspartate + NADPH + H(+) [RHEA:24284]

Sub-pathway: L-methionine from L-homocysteine (MetE route)
Step 1 of 1: 5-methyltetrahydropteroyltriglutamate--homocysteine S-methyltransferase (EC 2.1.1.14). Genes: metE (M998_2671, A0A1B7JRG8)
  5-methyltetrahydropteroyltri-L-glutamate + L-homocysteine = tetrahydropteroyltri-L-glutamate + L-methionine [RHEA:21196]

Sub-pathway: L-methionine from L-homocysteine (MetH route)
Step 1 of 1: methionine synthase (EC 2.1.1.13). Genes: M998_2538 (A0A1B7JR42)
  (6S)-5-methyl-5,6,7,8-tetrahydrofolate + L-homocysteine = (6S)-5,6,7,8-tetrahydrofolate + L-methionine [RHEA:11172]

Sub-pathway: O-succinyl-L-homoserine from L-homoserine
Step 1 of 1: homoserine O-succinyltransferase (EC 2.3.1.46). Genes: metAS (M998_2527, A0A1B7JR54)
  L-homoserine + succinyl-CoA = O-succinyl-L-homoserine + CoA [RHEA:22008]
